One subsystem of AGORA2 Actinobacillus pleuropneumoniae serovar 9 str CVJ13261, a genome-scale metabolic model of Actinobacillus pleuropneumoniae serovar 9 str CVJ13261, version 2.01: 27 reactions and 42 genes.

reaction | equation | compartment | EC | gene rule | PMID
aldehyde dehydrogenase (aminoacetaldehyde, nad[c]) | Aminoacetaldehyde + H2O + NAD+ <=> Glycine + 2 H+ + NADH | cytosol | 1.2.1.3 | APPSER9_RS10610 or DRF63_RS10935 | -
(R)-Acetoin racemase | (R)-Acetoin <=> (S)-Acetoin | cytosol | - | APPSER9_RS09650 or rpe | -
2-Oxogluterate synthase | CO2 + NADH + Succinyl-CoA => 2-Oxoglutarate + CoA + NAD+ | cytosol | 1.2.4.2, 1.8.1.4, 2.3.1.61 | APPSER9_RS02370 | -
alcohol dehydrogenase (glycerol) | D-Glyceraldehyde + H+ + NADH <=> Glycerol + NAD+ | cytosol | 1.1.1.1 | APPSER9_RS05470 or APPSER9_RS10345 | -
alcohol dehydrogenase (butanol) | butanol + NAD+ <=> Butanal + H+ + NADH | cytosol | 1.1.1.- | APPSER9_RS09865 and unknown gene | -
S lactate acetaldehyde lyase formate forming | L-lactate => Acetaldehyde + Formate | cytosol | - | DRF63_RS00180 or APPSER9_RS05490 | -
acetaldehyde dehydrogenase (acetylating) | Acetaldehyde + CoA + NAD+ <=> Acetyl-CoA + H+ + NADH | cytosol | 1.2.1.10 | APPSER9_RS05470 | -
Acetyl-CoA:carbon-dioxide ligase (ADP-forming) | Acetyl-CoA + Carboxybiotin-carboxyl-carrier protein => Holocarboxylase (biotin covalent bound to Lys residue of apoC) + Malonyl-CoA | cytosol | 6.4.1.2 | (APPSER9_RS03325 and APPSER9_RS07920) or DRF63_RS10655 | -
phosphotransacetylase | Acetyl-CoA + phosphate <=> Acetyl phosphate + CoA | cytosol | 2.3.1.8 | APPSER9_RS03375 or WP_005604046.1 | -
acetate kinase | Acetate + ATP <=> Acetyl phosphate + ADP | cytosol | 2.7.2.1 | APPSER9_RS03380 or DRF63_RS03465 | -
acylphosphatase (2) | Acetyl phosphate + H2O => Acetate + H+ + phosphate | cytosol | 3.6.1.7 | APPSER9_RS00790 | -
Pyrophosphate:acetate phosphotransferase | Acetate + Diphosphate => Acetyl phosphate + phosphate | cytosol | - | arcC or APPSER9_RS07100 | -
Lactaldehyde reductase (glycolaldehyde) | glycolaldehyde + H+ + NADH <=> 1,2-Ethanediol + NAD+ | cytosol | - | fucO or APPSER9_RS08975 | -
L-Lactate dehydrogenase, irreversible | 2 Ferricytochrome c + L-lactate => 2 Ferrocytochrome C + 2 H+ + Pyruvate | cytosol | - | APPSER9_RS09820 | -
2-aceto-2-hydroxybutanoate synthase | 2-Oxobutanoate + H+ + Pyruvate => (S)-2-Aceto-2-hydroxybutanoate + CO2 | cytosol | 2.2.1.6 | DRF63_RS03870 or WP_005603275.1 | -
D-Lactate Dehydrogenase | D-lactate + NAD+ <=> H+ + NADH + Pyruvate | cytosol | 1.1.1.28 | (APPSER9_RS03580 or dld) or (APPSER9_RS03580 or dld) | -
pyruvate formate lyase | CoA + Pyruvate => Acetyl-CoA + Formate | cytosol | 2.3.1.54 | (APPSER9_RS01875 or APPSER9_RS05595) or APPSER9_RS05590 | -
L-Lactate dehydrogenase (ubiquinone) | L-lactate + Ubiquinone-8 => Pyruvate + Ubiquinol-8 | cytosol | 1.1.2.3 | APPSER9_RS09820 | -
L-Lactate dehydrogenase (menaquinone) | L-lactate + Menaquinone 8 => Menaquinol 8 + Pyruvate | cytosol | 1.1.2.3 | APPSER9_RS09820 | -
Malic Enzyme (NADP) | L-malate + NADP+ => CO2 + NADPH + Pyruvate | cytosol | 1.1.1.40 | APPSER9_RS02540 | -
phosphoenolpyruvate carboxylase, reversible | H+ + Oxaloacetate + phosphate <=> CO2 + H2O + Phosphoenolpyruvate | cytosol | 4.1.1.31 | WP_043993274.1 or APPSER9_RS01760 | -
Dihydroxyacetone phosphotransferase | glycerone + Phosphoenolpyruvate => Dihydroxyacetone phosphate + Pyruvate | cytosol | 2.7.1.121 | APPSER9_RS00475 or APPSER9_RS00475 or APPSER9_RS00480 or APPSER9_RS00485 | -
Methylglyoxal Synthase | Dihydroxyacetone phosphate => methylglyoxal + phosphate | cytosol | 4.2.3.3 | mgsA or APPSER9_RS07980 | -
Lactoylglutathione Lyase | Reduced glutathione + methylglyoxal => (R)-S-lactoylglutathionate(1-) | cytosol | 4.4.1.5 | gloA or APPSER9_RS00980 | -
Hydroxyacylglutathione Hydrolase | H2O + (R)-S-lactoylglutathionate(1-) => Reduced glutathione + H+ + D-lactate | cytosol | 3.1.2.6 | APPSER9_RS02155 or gloB | -
D-Lactate dehydrogenase irreversible | 2 Ferricytochrome c + D-lactate => 2 Ferrocytochrome C + 2 H+ + Pyruvate | cytosol | 1.1.2.4, 1.1.2.5 | dld or APPSER9_RS03580 | -
D-lactate dehydrogenase | D-lactate + Ubiquinone-8 => Pyruvate + Ubiquinol-8 | cytosol | 1.1.2.4 | APPSER9_RS03580 or dld | -

Genes: APPSER9_RS10610, DRF63_RS10935, APPSER9_RS05470, APPSER9_RS03325, APPSER9_RS07920, DRF63_RS10655, DRF63_RS03870, WP_005603275.1, APPSER9_RS03380, DRF63_RS03465, APPSER9_RS09650, rpe, APPSER9_RS00790, APPSER9_RS02370, APPSER9_RS10345, APPSER9_RS09865, APPSER9_RS00475, APPSER9_RS00480, APPSER9_RS00485, dld, APPSER9_RS03580, APPSER9_RS02155, gloB, DRF63_RS00180, APPSER9_RS05490, fucO, APPSER9_RS08975, gloA, APPSER9_RS00980, APPSER9_RS09820, APPSER9_RS02540, mgsA, APPSER9_RS07980, APPSER9_RS01875, APPSER9_RS05595, APPSER9_RS05590, WP_043993274.1, APPSER9_RS01760, arcC, APPSER9_RS07100, APPSER9_RS03375, WP_005604046.1

Subsystem: Pyruvate metabolism